Organism: Goekera deserti. Proteins placed by automatic annotation (unreviewed entries).

Sub-pathway: 1-deoxy-D-xylulose 5-phosphate from D-glyceraldehyde 3-phosphate and pyruvate
Step 1 of 1: 1-deoxy-D-xylulose-5-phosphate synthase (EC 2.2.1.7). Genes: dxs (G1H19_10850, A0A7K3WDE3)
  D-glyceraldehyde 3-phosphate + pyruvate + H(+) = 1-deoxy-D-xylulose 5-phosphate + CO2 [RHEA:12605]

Pathway: 1-deoxy-D-xylulose 5-phosphate biosynthesis (metabolic intermediate biosynthesis) in Goekera deserti.
